A KEGG organism pathway
Organism: Desulfovibrio fairfieldensis (Prokaryotes > Bacteria > Thermodesulfobacteriota > Desulfovibrio)
Genes are placed on KEGG's reference pathway by orthology. The organism may not use every step.

Reaction sequence 1
1. L-Aspartate => Iminoaspartate. L-Aspartate + Oxygen <=> Iminoaspartate + Hydrogen peroxide (R00481, EC 1.4.3.16). Catalysed by L-aspartate oxidase: AXF13_08785.
2. Iminoaspartate => Quinolinate. Quinolinate + 2 H2O + Orthophosphate <=> Iminoaspartate + Glycerone phosphate (R04292, EC 2.5.1.72). Catalysed by quinolinate synthase: AXF13_08780.
3. Quinolinate => Nicotinate D-ribonucleotide. Nicotinate D-ribonucleotide + Diphosphate + CO2 <=> Quinolinate + 5-Phospho-alpha-D-ribose 1-diphosphate (R03348, EC 2.4.2.19). Catalysed by nicotinate-nucleotide pyrophosphorylase (carboxylating): AXF13_08775.
4. Nicotinate D-ribonucleotide <=> Deamino-NAD+. ATP + Nicotinate D-ribonucleotide <=> Diphosphate + Deamino-NAD+ (R03005, EC 2.7.7.18). Catalysed by nicotinate-nucleotide adenylyltransferase: AXF13_00945.
5. Deamino-NAD+ => NAD+. ATP + Deamino-NAD+ + L-Glutamine + H2O <=> AMP + Diphosphate + NAD+ + L-Glutamate (R00257, EC 6.3.5.1). Catalysed by NAD+ synthase (glutamine-hydrolysing): AXF13_01795.

Further reactions
Succinate semialdehyde => Succinate. Succinate semialdehyde + NAD+ + H2O <=> Succinate + NADH + H+ (R00713, EC 1.2.1.16). Catalysed by succinate-semialdehyde dehydrogenase / glutarate-semialdehyde dehydrogenase: gabD (AXF13_15585).
Succinate semialdehyde => Succinate. Succinate semialdehyde + NADP+ + H2O <=> Succinate + NADPH + H+ (R00714, EC 1.2.1.16, 1.2.1.79). Catalysed by succinate-semialdehyde dehydrogenase / glutarate-semialdehyde dehydrogenase: gabD.
Nicotinate D-ribonucleotide => Nicotinate D-ribonucleoside. Nicotinate D-ribonucleotide + H2O <=> Nicotinate D-ribonucleoside + Orthophosphate (R03346, EC 3.1.3.5). Catalysed by 5'/3'-nucleotidase: AXF13_14435; 5'-nucleotidase / UDP-sugar diphosphatase: AXF13_05710.
Nicotinate D-ribonucleoside <=> Nicotinate. Nicotinate D-ribonucleoside + Orthophosphate <=> Nicotinate + alpha-D-Ribose 1-phosphate + H+ (R02295, EC 2.4.2.1). Catalysed by purine-nucleoside phosphorylase: AXF13_00345.
Deamino-NAD+ => Nicotinate D-ribonucleotide. Deamino-NAD+ + H2O <=> AMP + Nicotinate D-ribonucleotide (R03004, EC 3.6.1.9). Catalysed by nucleoside triphosphate diphosphatase: AXF13_01820.
NAD+ => Nicotinamide D-ribonucleotide. NAD+ + H2O <=> AMP + Nicotinamide D-ribonucleotide (R00103, EC 3.6.1.9). Catalysed by nucleoside triphosphate diphosphatase: AXF13_01820.
Nicotinamide D-ribonucleotide <=> NAD+. ATP + Nicotinamide D-ribonucleotide <=> Diphosphate + NAD+ (R00137, EC 2.7.7.18). Catalysed by nicotinate-nucleotide adenylyltransferase: AXF13_00945.
NAD+ => NADP+. ATP + NAD+ <=> ADP + NADP+ (R00104, EC 2.7.1.23). Catalysed by NAD+ kinase: AXF13_06550.
NAD+ <=> NADP+. NADPH + NAD+ + H+ <=> NADP+ + NADH + H+ (R13176, EC 7.1.1.1). Catalysed by proton-translocating NAD(P)+ transhydrogenase subunit alpha: AXF13_01535, AXF13_01540; proton-translocating NAD(P)+ transhydrogenase subunit beta: AXF13_01530.
Nicotinamide D-ribonucleotide => Nicotinamide-beta-riboside. Nicotinamide D-ribonucleotide + H2O <=> Nicotinamide-beta-riboside + Orthophosphate (R02323, EC 3.1.3.5). Catalysed by 5'/3'-nucleotidase: AXF13_14435; 5'-nucleotidase / UDP-sugar diphosphatase: AXF13_05710.
Nicotinamide-beta-riboside <=> Nicotinamide. Nicotinamide-beta-riboside + Orthophosphate <=> Nicotinamide + alpha-D-Ribose 1-phosphate (R02294, EC 2.4.2.1). Catalysed by purine-nucleoside phosphorylase: AXF13_00345.

The pathway described above: Nicotinate and nicotinamide metabolism - Desulfovibrio fairfieldensis
KEGG pathway dfi00760
Class: Metabolism > Metabolism of cofactors and vitamins

Modules complete in this genome
NAD biosynthesis, aspartate => quinolinate => NAD (M00115)
